Organism: Irena cyanogastra. Proteins placed by automatic annotation (unreviewed entries).

Sub-pathway: 5-aminolevulinate from glycine
Step 1 of 1: 5-aminolevulinate synthase (EC 2.3.1.37). Genes: Alas1 (IRECYA_R07513, A0A7K9QDW0)
  succinyl-CoA + glycine + H(+) = 5-aminolevulinate + CO2 + CoA [RHEA:12921]

Sub-pathway: coproporphyrinogen-III from 5-aminolevulinate
Step 1 of 4: porphobilinogen synthase (EC 4.2.1.24). Genes: Alad (IRECYA_R05450, A0A7K9QL83)
  2 5-aminolevulinate = porphobilinogen + 2 H2O + H(+) [RHEA:24064]
Step 2 of 4: hydroxymethylbilane synthase (EC 2.5.1.61). Genes: Hmbs (IRECYA_R09300, A0A7K9R836)
  4 porphobilinogen + H2O = hydroxymethylbilane + 4 NH4(+) [RHEA:13185]
Step 3 of 4: uroporphyrinogen-III synthase (EC 4.2.1.75). Genes: Uros (IRECYA_R06579, A0A7K9R987)
  hydroxymethylbilane = uroporphyrinogen III + H2O [RHEA:18965]
Step 4 of 4: uroporphyrinogen decarboxylase (EC 4.1.1.37). Genes: Urod (IRECYA_R04597, A0A7K9R4X2)
  uroporphyrinogen III + 4 H(+) = coproporphyrinogen III + 4 CO2 [RHEA:19865]
  uroporphyrinogen I + 4 H(+) = coproporphyrinogen I + 4 CO2 [RHEA:31239]

Pathway: protoporphyrin-IX biosynthesis (porphyrin-containing compound metabolism) in Irena cyanogastra.
